Tetrahydrofolate interconversion in Carassius auratus

Class: One-carbon metabolism. Proteins placed by automatic annotation (unreviewed entries).

Member: glycine hydroxymethyltransferase (EC 2.1.2.1). Genes: LOC113049290 (A0A6P6K639), shmt1 (A0A6P6NAU1)
  (6R)-5,10-methylene-5,6,7,8-tetrahydrofolate + glycine + H2O = (6S)-5,6,7,8-tetrahydrofolate + L-serine [RHEA:15481]
Member: methylenetetrahydrofolate reductase (NADPH) (EC 1.5.1.53); methylenetetrahydrofolate reductase [NAD(P)H] (EC 1.5.1.20). Genes: LOC113097248 (A0A6P6PCH7), LOC113107832 (A0A6P6PYX2)
  (6S)-5-methyl-5,6,7,8-tetrahydrofolate + NADP(+) = (6R)-5,10-methylene-5,6,7,8-tetrahydrofolate + NADPH + H(+) [RHEA:19817]
Member: formate--tetrahydrofolate ligase (EC 6.3.4.3). Genes: mthfd1l (A0A6P6LX88), LOC113077461 (A0A6P6NBI9)
  (6S)-5,6,7,8-tetrahydrofolate + formate + ATP = (6R)-10-formyltetrahydrofolate + ADP + phosphate [RHEA:20221]
Member: methenyltetrahydrofolate cyclohydrolase (EC 3.5.4.9); formate--tetrahydrofolate ligase (EC 6.3.4.3). Genes: mthfd1b (A0A6P6R6M4)
  (6R)-5,10-methenyltetrahydrofolate + H2O = (6R)-10-formyltetrahydrofolate + H(+) [RHEA:23700]
  (6S)-5,6,7,8-tetrahydrofolate + formate + ATP = (6R)-10-formyltetrahydrofolate + ADP + phosphate [RHEA:20221]
Other members. Genes: LOC113037929 (A0A6P6ITC0), shmt2 (A0A6P6K9P5), LOC113094862 (A0A6P6P5J8), LOC113102322 (A0A6P6PKK0), LOC113120946 (A0A6P6RPD4)
